Target: Map3k15
Organism: Mus musculus (translated from human by orthology)
Evidence: text mining, prediction, high-throughput screens or automatic expansion of pathway diagrams; not curated as such by hand
Identifier: A2AQW0
Protein name: Mitogen-activated protein kinase kinase kinase 15

Text-mined or predicted regulation:
1. Transcription factors without a cited paper, each regulates transcription of Map3k15: Ctcf, Egr1, Foxa1, Hnf4a [PAZAR, DoRothEA confidence D]; Gata3 [HOCOMOCO, PAZAR, DoRothEA confidence C]